Dimethylallyl diphosphate biosynthesis in Corynebacterium sanguinis

Class: Isoprenoid biosynthesis. Proteins placed by automatic annotation (unreviewed entries).

Sub-pathway: dimethylallyl diphosphate from (2E)-4-hydroxy-3-methylbutenyl diphosphate
Step 1 of 1: 4-hydroxy-3-methylbut-2-enyl diphosphate reductase (EC 1.17.7.4). Genes: ispH (H0H28_00840, A0A6I7R653)
  dimethylallyl diphosphate + 2 oxidized [2Fe-2S]-[ferredoxin] + H2O = (2E)-4-hydroxy-3-methylbut-2-enyl diphosphate + 2 reduced [2Fe-2S]-[ferredoxin] + 2 H(+) [RHEA:24825]
  isopentenyl diphosphate + 2 oxidized [2Fe-2S]-[ferredoxin] + H2O = (2E)-4-hydroxy-3-methylbut-2-enyl diphosphate + 2 reduced [2Fe-2S]-[ferredoxin] + 2 H(+) [RHEA:24488]

Not placed at a step:
Other members. Genes: idi (H0H28_14180, A0A6C1U1E4), idi (H0H28_02725, A0A838WZ51)
